Target: ODF4
Organism: Homo sapiens
Evidence: text mining, prediction, high-throughput screens or automatic expansion of pathway diagrams; not curated as such by hand
Identifier: Q2M2E3
Protein name: Outer dense fiber protein 4

Text-mined or predicted regulation:
Transcription factors without a cited paper, each regulates transcription of ODF4: FOXA1, GATA3 [PAZAR, DoRothEA confidence D]